Cell Envelope Biosynthesis in Desulfatirhabdium butyrativorans DSM 18734
Subsystem of EMBL GEMs Desulfatirhabdium butyrativorans DSM 18734, a genome-scale metabolic model of Desulfatirhabdium butyrativorans DSM 18734. It holds 102 reactions and 44 genes.
The model file names no subsystems; reactions are grouped by the subsystem or pathway that their identifiers have in BiGG, VMH, KEGG or MetaCyc, so a group may be only a fragment of its pathway.

1. 3-oxoacyl-[acyl-carrier-protein] reductase (n-C4:0), EC 1.1.1.100
   Acetoacetyl-ACP + H+ + NADPH <-> (3R)-3-Hydroxyacyl-[acyl-carrier protein] + NADP+  (cytosol)
   Genes: WP_028323480.1 or WP_035256783.1 or WP_035258567.1

2. 3-hydroxyacyl-[acyl-carrier-protein] dehydratase (n-C4:0), EC 4.2.1.58
   (3R)-3-Hydroxyacyl-[acyl-carrier protein] -> But-2-enoyl-[acyl-carrier protein] + H2O  (cytosol)
   Genes: WP_028324934.1

3. Enoyl-[acyl-carrier-protein] reductase (NADH) (n-C4:0), EC 2.3.1.-
   But-2-enoyl-[acyl-carrier protein] + H+ + NADH -> Butyryl-ACP (n-C4:0ACP) + NAD+  (cytosol)

4. 3-oxoacyl-[acyl-carrier-protein] synthase (n-C6:0), EC 2.3.1.86
   Butyryl-ACP (n-C4:0ACP) + H+ + Malonyl-[acyl-carrier protein] -> 3-Oxohexanoyl-[acyl-carrier protein] + Acyl carrier protein + CO2  (cytosol)
   Genes: WP_035257491.1 or WP_084503290.1

5. 3-oxoacyl-[acyl-carrier-protein] reductase (n-C6:0), EC 2.3.1.86
   3-Oxohexanoyl-[acyl-carrier protein] + H+ + NADPH <-> (R)-3-Hydroxyhexanoyl-[acyl-carrier protein] + NADP+  (cytosol)
   Genes: WP_028323480.1 or WP_035256783.1 or WP_035258567.1

6. 3-hydroxyacyl-[acyl-carrier-protein] dehydratase (n-C6:0), EC 4.2.1.59
   (R)-3-Hydroxyhexanoyl-[acyl-carrier protein] -> H2O + Trans-Hex-2-enoyl-[acyl-carrier protein]  (cytosol)
   Genes: WP_028324934.1

7. Enoyl-[acyl-carrier-protein] reductase (NADH) (n-C6:0), EC 2.3.1.-
   H+ + NADH + Trans-Hex-2-enoyl-[acyl-carrier protein] -> Hexanoyl-ACP (n-C6:0ACP) + NAD+  (cytosol)

8. 3-oxoacyl-[acyl-carrier-protein] synthase (n-C8:0), EC 2.3.1.86
   H+ + Hexanoyl-ACP (n-C6:0ACP) + Malonyl-[acyl-carrier protein] -> 3-Oxooctanoyl-[acyl-carrier protein] + Acyl carrier protein + CO2  (cytosol)
   Genes: WP_035257491.1 or WP_084503290.1

9. 3-oxoacyl-[acyl-carrier-protein] reductase (n-C8:0), EC 2.3.1.86
   3-Oxooctanoyl-[acyl-carrier protein] + H+ + NADPH <-> (R)-3-Hydroxyoctanoyl-[acyl-carrier protein] + NADP+  (cytosol)
   Genes: WP_028323480.1 or WP_035256783.1 or WP_035258567.1

10. 3-hydroxyacyl-[acyl-carrier-protein] dehydratase (n-C8:0), EC 4.2.1.59
   (R)-3-Hydroxyoctanoyl-[acyl-carrier protein] -> H2O + Trans-Oct-2-enoyl-[acyl-carrier protein]  (cytosol)
   Genes: WP_028324934.1

11. Enoyl-[acyl-carrier-protein] reductase (NADH) (n-C8:0), EC 2.3.1.-
   H+ + NADH + Trans-Oct-2-enoyl-[acyl-carrier protein] -> NAD+ + Octanoyl-ACP (n-C8:0ACP)  (cytosol)

12. 3-oxoacyl-[acyl-carrier-protein] synthase (n-C10:0), EC 2.3.1.86
   H+ + Malonyl-[acyl-carrier protein] + Octanoyl-ACP (n-C8:0ACP) -> 3-Oxodecanoyl-[acyl-carrier protein] + Acyl carrier protein + CO2  (cytosol)
   Genes: WP_035257491.1 or WP_084503290.1

13. 3-oxoacyl-[acyl-carrier-protein] reductase (n-C10:0), EC 2.3.1.86
   3-Oxodecanoyl-[acyl-carrier protein] + H+ + NADPH <-> (R)-3-Hydroxydecanoyl-[acyl-carrier protein] + NADP+  (cytosol)
   Genes: WP_028323480.1 or WP_035256783.1 or WP_035258567.1

14. 3-hydroxyacyl-[acyl-carrier-protein] dehydratase (n-C10:0), EC 4.2.1.59
   (R)-3-Hydroxydecanoyl-[acyl-carrier protein] -> H2O + Trans-Dec-2-enoyl-[acyl-carrier protein]  (cytosol)
   Genes: WP_028324934.1

15. Enoyl-[acyl-carrier-protein] reductase (NADH) (n-C10:0), EC 2.3.1.-
   H+ + NADH + Trans-Dec-2-enoyl-[acyl-carrier protein] -> Decanoyl-ACP (n-C10:0ACP) + NAD+  (cytosol)

16. 3-oxoacyl-[acyl-carrier-protein] synthase (n-C12:0), EC 2.3.1.86
   Decanoyl-ACP (n-C10:0ACP) + H+ + Malonyl-[acyl-carrier protein] -> 3-Oxododecanoyl-[acyl-carrier protein] + Acyl carrier protein + CO2  (cytosol)
   Genes: WP_035257491.1 or WP_084503290.1

17. 3-oxoacyl-[acyl-carrier-protein] reductase (n-C12:0), EC 2.3.1.86
   3-Oxododecanoyl-[acyl-carrier protein] + H+ + NADPH <-> (R)-3-Hydroxydodecanoyl-[acyl-carrier protein] + NADP+  (cytosol)
   Genes: WP_028323480.1 or WP_035256783.1 or WP_035258567.1

18. 3-hydroxyacyl-[acyl-carrier-protein] dehydratase (n-C12:0), EC 4.2.1.59
   (R)-3-Hydroxydodecanoyl-[acyl-carrier protein] -> H2O + Trans-Dodec-2-enoyl-[acyl-carrier protein]  (cytosol)
   Genes: WP_028324934.1

19. Enoyl-[acyl-carrier-protein] reductase (NADH) (n-C12:0), EC 2.3.1.-
   H+ + NADH + Trans-Dodec-2-enoyl-[acyl-carrier protein] -> Dodecanoyl-ACP (n-C12:0ACP) + NAD+  (cytosol)

20. 3-oxoacyl-[acyl-carrier-protein] synthase (n-C14:0), EC 2.3.1.86
   Dodecanoyl-ACP (n-C12:0ACP) + H+ + Malonyl-[acyl-carrier protein] -> 3-Oxotetradecanoyl-[acyl-carrier protein] + Acyl carrier protein + CO2  (cytosol)
   Genes: WP_035257491.1 or WP_084503290.1

21. 3-oxoacyl-[acyl-carrier-protein] reductase (n-C14:0), EC 2.3.1.86
   3-Oxotetradecanoyl-[acyl-carrier protein] + H+ + NADPH <-> (R)-3-Hydroxytetradecanoyl-[acyl-carrier protein] + NADP+  (cytosol)
   Genes: WP_028323480.1 or WP_035256783.1 or WP_035258567.1

22. 3-hydroxyacyl-[acyl-carrier-protein] dehydratase (n-C14:0), EC 4.2.1.59
   (R)-3-Hydroxytetradecanoyl-[acyl-carrier protein] -> H2O + Trans-Tetradec-2-enoyl-[acyl-carrier protein]  (cytosol)
   Genes: WP_028324934.1

23. Enoyl-[acyl-carrier-protein] reductase (NADH) (n-C14:0), EC 2.3.1.-
   H+ + NADH + Trans-Tetradec-2-enoyl-[acyl-carrier protein] -> Myristoyl-ACP (n-C14:0ACP) + NAD+  (cytosol)

24. 3-oxoacyl-[acyl-carrier-protein] synthase (n-C16:0), EC 2.3.1.86
   H+ + Malonyl-[acyl-carrier protein] + Myristoyl-ACP (n-C14:0ACP) -> 3-Oxohexadecanoyl-[acyl-carrier protein] + Acyl carrier protein + CO2  (cytosol)
   Genes: WP_035257491.1 or WP_084503290.1

25. 3-oxoacyl-[acyl-carrier-protein] reductase (n-C16:0), EC 2.3.1.86
   3-Oxohexadecanoyl-[acyl-carrier protein] + H+ + NADPH <-> R-3-hydroxypalmitoyl-[acyl-carrier protein] + NADP+  (cytosol)
   Genes: WP_028323480.1 or WP_035256783.1 or WP_035258567.1

26. 3-hydroxyacyl-[acyl-carrier-protein] dehydratase (n-C16:0), EC 4.2.1.59
   R-3-hydroxypalmitoyl-[acyl-carrier protein] -> H2O + Trans-Hexadec-2-enoyl-[acyl-carrier protein]  (cytosol)
   Genes: WP_028324934.1

27. Enoyl-[acyl-carrier-protein] reductase (NADH) (n-C16:0), EC 1.3.1.9
   H+ + NADH + Trans-Hexadec-2-enoyl-[acyl-carrier protein] -> NAD+ + Palmitoyl-ACP (n-C16:0ACP)  (cytosol)

28. 3-oxoacyl-[acyl-carrier-protein] synthase (n-C18:0), EC 2.3.1.41
   H+ + Malonyl-[acyl-carrier protein] + Palmitoyl-ACP (n-C16:0ACP) -> 3-Oxooctadecanoyl-[acyl-carrier protein] + Acyl carrier protein + CO2  (cytosol)
   Genes: WP_035257491.1 or WP_084503290.1

29. 3-oxoacyl-[acyl-carrier-protein] reductase (n-C18:0), EC 1.1.1.100
   3-Oxooctadecanoyl-[acyl-carrier protein] + H+ + NADPH <-> (R)-3-Hydroxyoctadecanoyl-[acyl-carrier protein] + NADP+  (cytosol)
   Genes: WP_028323480.1 or WP_035256783.1 or WP_035258567.1

30. 3-hydroxyacyl-[acyl-carrier-protein] dehydratase (n-C18:0), EC 4.2.1.61
   (R)-3-Hydroxyoctadecanoyl-[acyl-carrier protein] -> H2O + Trans-octadec-2-enoyl-[acyl-carrier protein]  (cytosol)
   Genes: WP_028324934.1

31. Enoyl-[acyl-carrier-protein] reductase (NADH) (n-C18:0), EC 1.3.1.9
   H+ + NADH + Trans-octadec-2-enoyl-[acyl-carrier protein] -> NAD+ + Octadecanoyl-ACP (n-C18:0ACP)  (cytosol)

32. Acyl-[acyl-carrier-protein] synthetase  (n-C14:1), EC 6.2.1.20
   Acyl carrier protein + ATP + Tetradecenoate (n-C14:1) -> AMP + Diphosphate + Cis-tetradec-7-enoyl-[acyl-carrier protein] (n-C14:1)  (cytosol)

33. 3-oxoacyl-[acyl-carrier-protein] synthase (n-C16:1), EC 2.3.1.41
   H+ + Malonyl-[acyl-carrier protein] + Cis-tetradec-7-enoyl-[acyl-carrier protein] (n-C14:1) -> 3-oxo-cis-palm-9-eoyl-[acyl-carrier protein] + Acyl carrier protein + CO2  (cytosol)
   Genes: WP_035257491.1 or WP_084503290.1

34. 3-oxoacyl-[acyl-carrier-protein] reductase (n-C16:1), EC 1.1.1.100
   3-oxo-cis-palm-9-eoyl-[acyl-carrier protein] + H+ + NADPH -> (R)-3-hydroxy-cis-palm-9-eoyl-[acyl-carrier protein] + NADP+  (cytosol)
   Genes: WP_028323480.1 or WP_035256783.1 or WP_035258567.1

35. 3-hydroxyacyl-[acyl-carrier-protein] dehydratase (n-C16:1), EC 4.2.1.61
   (R)-3-hydroxy-cis-palm-9-eoyl-[acyl-carrier protein] -> H2O + Trans-3-cis-9-palmitoleoyl-[acyl-carrier protein]  (cytosol)
   Genes: WP_028324934.1

36. Enoyl-[acyl-carrier-protein] reductase (NADH) (n-C16:1), EC 1.3.1.9
   H+ + NADH + Trans-3-cis-9-palmitoleoyl-[acyl-carrier protein] -> Cis-hexadec-9-enoyl-[acyl-carrier protein] (n-C16:1) + NAD+  (cytosol)

37. 3-oxoacyl-[acyl-carrier-protein] synthase (n-C18:1), EC 2.3.1.179
   H+ + Cis-hexadec-9-enoyl-[acyl-carrier protein] (n-C16:1) + Malonyl-[acyl-carrier protein] -> 3-oxo-cis-vacc-11-enoyl-[acyl-carrier protein] + Acyl carrier protein + CO2  (cytosol)
   Genes: WP_035257491.1 or WP_084503290.1

38. 3-oxoacyl-[acyl-carrier-protein] reductase (n-C18:1), EC 1.1.1.100
   3-oxo-cis-vacc-11-enoyl-[acyl-carrier protein] + H+ + NADPH -> (R)-3-hydroxy-cis-vacc-11-enoyl-[acyl-carrier protein] + NADP+  (cytosol)
   Genes: WP_028323480.1 or WP_035256783.1 or WP_035258567.1

39. 3-hydroxyacyl-[acyl-carrier-protein] dehydratase (n-C18:1), EC 4.2.1.61
   (R)-3-hydroxy-cis-vacc-11-enoyl-[acyl-carrier protein] -> H2O + Trans-3-cis-11-vacceoyl-[acyl-carrier protein]  (cytosol)
   Genes: WP_028324934.1

40. Enoyl-[acyl-carrier-protein] reductase (NADH) (n-C18:1), EC 1.3.1.9
   H+ + NADH + Trans-3-cis-11-vacceoyl-[acyl-carrier protein] -> NAD+ + Cis-octadec-11-enoyl-[acyl-carrier protein] (n-C18:1)  (cytosol)

41. Enoyl-[acyl-carrier-protein] reductase (NADPH) (n-C18:1), EC 1.3.1.10
   H+ + NADPH + Trans-3-cis-11-vacceoyl-[acyl-carrier protein] -> NADP+ + Cis-octadec-11-enoyl-[acyl-carrier protein] (n-C18:1)  (cytosol)

42. Trans-2-decenoyl-ACP isomerase
   Trans-Dec-2-enoyl-[acyl-carrier protein] <-> Cis-dec-3-enoyl-[acyl-carrier protein] (n-C10:1)  (cytosol)
   Genes: WP_028324934.1

43. 3-oxoacyl-[acyl-carrier-protein] synthase (n-C12:1), EC 2.3.1.41
   Cis-dec-3-enoyl-[acyl-carrier protein] (n-C10:1) + H+ + Malonyl-[acyl-carrier protein] -> 3-oxo-cis-dodec-5-enoyl-[acyl-carrier protein] + Acyl carrier protein + CO2  (cytosol)
   Genes: WP_035257491.1 or WP_084503290.1

44. 3-oxoacyl-[acyl-carrier-protein] reductase (n-C12:1), EC 1.1.1.100
   3-oxo-cis-dodec-5-enoyl-[acyl-carrier protein] + H+ + NADPH -> (R)-3-hydroxy-cis-dodec-5-enoyl-[acyl-carrier protein] + NADP+  (cytosol)
   Genes: WP_028323480.1 or WP_035256783.1 or WP_035258567.1

45. 3-hydroxyacyl-[acyl-carrier-protein] dehydratase (n-C12:1), EC 4.2.1.61
   (R)-3-hydroxy-cis-dodec-5-enoyl-[acyl-carrier protein] -> H2O + Trans-3-cis-5-dodecenoyl-[acyl-carrier protein]  (cytosol)
   Genes: WP_028324934.1

46. Enoyl-[acyl-carrier-protein] reductase (NADPH) (n-C12:1), EC 1.3.1.10
   H+ + NADPH + Trans-3-cis-5-dodecenoyl-[acyl-carrier protein] -> Cis-dodec-5-enoyl-[acyl-carrier protein] (n-C12:1) + NADP+  (cytosol)

47. 3-oxoacyl-[acyl-carrier-protein] synthase (n-C14:1), EC 2.3.1.41
   Cis-dodec-5-enoyl-[acyl-carrier protein] (n-C12:1) + H+ + Malonyl-[acyl-carrier protein] -> 3-oxo-cis-myristol-7-eoyl-[acyl-carrier protein] + Acyl carrier protein + CO2  (cytosol)
   Genes: WP_035257491.1 or WP_084503290.1

48. 3-oxoacyl-[acyl-carrier-protein] reductase (n-C14:1), EC 1.1.1.100
   3-oxo-cis-myristol-7-eoyl-[acyl-carrier protein] + H+ + NADPH -> (R)-3-hydroxy-cis-myristol-7-eoyl-[acyl-carrier protein] + NADP+  (cytosol)
   Genes: WP_028323480.1 or WP_035256783.1 or WP_035258567.1

49. 3-hydroxyacyl-[acyl-carrier-protein] dehydratase (n-C14:1), EC 4.2.1.61
   (R)-3-hydroxy-cis-myristol-7-eoyl-[acyl-carrier protein] -> H2O + Trans-3-cis-7-myristoleoyl-[acyl-carrier protein]  (cytosol)
   Genes: WP_028324934.1

50. Enoyl-[acyl-carrier-protein] reductase (NADH) (n-C14:1), EC 1.3.1.9
   H+ + NADH + Trans-3-cis-7-myristoleoyl-[acyl-carrier protein] -> NAD+ + Cis-tetradec-7-enoyl-[acyl-carrier protein] (n-C14:1)  (cytosol)

51. Fatty-acyl-ACP hydrolase, EC 3.1.2.21
   H2O + Octanoyl-ACP (n-C8:0ACP) -> Acyl carrier protein + H+ + Octanoate (n-C8:0)  (cytosol)

52. D-alanine-D-alanine ligase (reversible), EC 6.3.2.4
   2 D-Alanine + ATP <-> ADP + D-Alanyl-D-alanine + H+ + Phosphate  (cytosol)
   Genes: WP_028323192.1 or WP_084503223.1

53. UDP-N-acetylmuramoyl-L-alanyl-D-glutamyl-meso-2,6-diaminopimeloyl-D-alanyl-D-alanine synthetase, EC 6.3.2.10
   D-Alanyl-D-alanine + ATP + UDP-N-acetylmuramoyl-L-alanyl-D-gamma-glutamyl-meso-2,6-diaminopimelate -> ADP + H+ + Phosphate + UDP-N-acetylmuramoyl-L-alanyl-D-glutamyl-meso-2,6-diaminopimeloyl-D-alanyl-D-alanine  (cytosol)
   Genes: WP_028325690.1

54. Phospho-N-acetylmuramoyl-pentapeptide-transferase (meso-2,6-diaminopimelate), EC 2.7.8.13
   Undecaprenyl phosphate + UDP-N-acetylmuramoyl-L-alanyl-D-glutamyl-meso-2,6-diaminopimeloyl-D-alanyl-D-alanine -> Undecaprenyl-diphospho-N-acetylmuramoyl-L-alanyl-D-glutamyl-meso-2,6-diaminopimeloyl-D-alanyl-D-alanine + UMP  (cytosol)
   Genes: WP_028325691.1

55. UDP-N-acetylglucosamine-N-acetylmuramyl-(pentapeptide)pyrophosphoryl-undecaprenol N-acetylglucosamine transferase, EC 2.4.1.227
   UDP-N-acetyl-D-glucosamine + Undecaprenyl-diphospho-N-acetylmuramoyl-L-alanyl-D-glutamyl-meso-2,6-diaminopimeloyl-D-alanyl-D-alanine -> H+ + Undecaprenyl-diphospho-N-acetylmuramoyl-(N-acetylglucosamine)-L-ala-D-glu-meso-2,6-diaminopimeloyl-D-ala-D-ala + UDP  (cytosol)
   Genes: WP_084503379.1

56. Ethanolamine ammonia-lyase, EC 4.3.1.7
   Ethanolamine -> Acetaldehyde + Ammonium  (cytosol)

57. Fatty-acid-CoA ligase (decanoate transport via vectoral Co-A coupling)
   ATP [cytosol] + CoA [cytosol] + Decanoate (n-C10:0) [periplasm] + H+ [periplasm] -> AMP [cytosol] + Decanoyl-CoA (n-C10:0CoA) [cytosol] + H+ [cytosol] + Diphosphate [cytosol]
   Genes: WP_028324568.1 or WP_028324857.1 or WP_028325076.1 or WP_028325218.1 or WP_028325773.1 or WP_035258435.1

58. Fatty-acid-CoA ligase (dodecanoate transport via vectoral Co-A coupling)
   ATP [cytosol] + CoA [cytosol] + Dodecanoate (n-C12:0) [periplasm] + H+ [periplasm] -> AMP [cytosol] + Dodecanoyl-CoA (n-C12:0CoA) [cytosol] + H+ [cytosol] + Diphosphate [cytosol]
   Genes: WP_028324568.1 or WP_028324857.1 or WP_028325076.1 or WP_028325218.1 or WP_028325773.1 or WP_035258435.1

59. Fatty-acid-CoA ligase (tetradecanoate transport via vectoral Co-A coupling)
   ATP [cytosol] + CoA [cytosol] + H+ [periplasm] + Tetradecanoate (n-C14:0) [periplasm] -> AMP [cytosol] + H+ [cytosol] + Diphosphate [cytosol] + Tetradecanoyl-CoA (n-C14:0CoA) [cytosol]
   Genes: WP_028324568.1 or WP_028324857.1 or WP_028325076.1 or WP_028325218.1 or WP_028325773.1 or WP_035258435.1

60. Fatty-acid-CoA ligase (tetradecenoate transport via vectoral Co-A coupling)
   ATP [cytosol] + CoA [cytosol] + H+ [periplasm] + Tetradecenoate (n-C14:1) [periplasm] -> AMP [cytosol] + H+ [cytosol] + Diphosphate [cytosol] + Tetradecenoyl-CoA (n-C14:1CoA) [cytosol]
   Genes: WP_028324568.1 or WP_028324857.1 or WP_028325076.1 or WP_028325218.1 or WP_028325773.1 or WP_035258435.1

61. Fatty-acid-CoA ligase (hexadecanoate transport via vectoral Co-A coupling)
   ATP [cytosol] + CoA [cytosol] + H+ [periplasm] + Hexadecanoate (n-C16:0) [periplasm] -> AMP [cytosol] + H+ [cytosol] + Palmitoyl-CoA (n-C16:0CoA) [cytosol] + Diphosphate [cytosol]
   Genes: WP_028324568.1 or WP_028324857.1 or WP_028325076.1 or WP_028325218.1 or WP_028325773.1 or WP_035258435.1

62. Fatty-acid-CoA ligase (hexadecenoate transport via vectoral Co-A coupling)
   ATP [cytosol] + CoA [cytosol] + H+ [periplasm] + Hexadecenoate (n-C16:1) [periplasm] -> AMP [cytosol] + H+ [cytosol] + Hexadecenoyl-CoA (n-C16:1CoA) [cytosol] + Diphosphate [cytosol]
   Genes: WP_028324568.1 or WP_028324857.1 or WP_028325076.1 or WP_028325218.1 or WP_028325773.1 or WP_035258435.1

63. Fatty-acid-CoA ligase (octadecanoate transport via vectoral Co-A coupling)
   ATP [cytosol] + CoA [cytosol] + H+ [periplasm] + Octadecanoate (n-C18:0) [periplasm] -> AMP [cytosol] + H+ [cytosol] + Diphosphate [cytosol] + Stearoyl-CoA (n-C18:0CoA) [cytosol]
   Genes: WP_028324568.1 or WP_028324857.1 or WP_028325076.1 or WP_028325218.1 or WP_028325773.1 or WP_035258435.1

64. Fatty-acid-CoA ligase (octadecenoate transport via vectoral Co-A coupling)
   ATP [cytosol] + CoA [cytosol] + H+ [periplasm] + Octadecenoate (n-C18:1) [periplasm] -> AMP [cytosol] + H+ [cytosol] + Octadecenoyl-CoA (n-C18:1CoA) [cytosol] + Diphosphate [cytosol]
   Genes: WP_028324568.1 or WP_028324857.1 or WP_028325076.1 or WP_028325218.1 or WP_028325773.1 or WP_035258435.1

65. Fatty-acid-CoA ligase (hexanoate transport via vectoral Co-A coupling)
   ATP [cytosol] + CoA [cytosol] + H+ [periplasm] + Hexanoate (n-C6:0) [periplasm] -> AMP [cytosol] + H+ [cytosol] + Hexanoyl-CoA (n-C6:0CoA) [cytosol] + Diphosphate [cytosol]
   Genes: WP_028324568.1 or WP_028324857.1 or WP_028325076.1 or WP_028325218.1 or WP_028325773.1 or WP_035258435.1

66. Fatty-acid-CoA ligase (octanoate transport via vectoral Co-A coupling)
   ATP [cytosol] + CoA [cytosol] + H+ [periplasm] + Octanoate (n-C8:0) [periplasm] -> AMP [cytosol] + H+ [cytosol] + Octanoyl-CoA (n-C8:0CoA) [cytosol] + Diphosphate [cytosol]
   Genes: WP_028324568.1 or WP_028324857.1 or WP_028325076.1 or WP_028325218.1 or WP_028325773.1 or WP_035258435.1

67. Glucosamine-1-phosphate N-acetyltransferase, EC 2.3.1.157
   Acetyl-CoA + D-Glucosamine 1-phosphate -> N-Acetyl-D-glucosamine 1-phosphate + CoA + H+  (cytosol)
   Genes: WP_051328188.1 or WP_084503371.1

68. UDP-N-acetylglucosamine diphosphorylase, EC 2.7.7.23
   N-Acetyl-D-glucosamine 1-phosphate + H+ + UTP -> Diphosphate + UDP-N-acetyl-D-glucosamine  (cytosol)
   Genes: WP_051328188.1 or WP_084503371.1

69. UDP-N-acetylglucosamine 1-carboxyvinyltransferase, EC 2.5.1.7
   Phosphoenolpyruvate + UDP-N-acetyl-D-glucosamine -> Phosphate + UDP-N-acetyl-3-O-(1-carboxyvinyl)-D-glucosamine  (cytosol)
   Genes: WP_028323347.1

70. UDP-N-acetylenolpyruvoylglucosamine reductase, EC 1.3.1.98
   H+ + NADPH + UDP-N-acetyl-3-O-(1-carboxyvinyl)-D-glucosamine -> NADP+ + UDP-N-acetylmuramate  (cytosol)
   Genes: WP_051328367.1

71. UDP-N-acetylmuramoyl-L-alanine synthetase, EC 6.3.2.8
   L-Alanine + ATP + UDP-N-acetylmuramate -> ADP + H+ + Phosphate + UDP-N-acetylmuramoyl-L-alanine  (cytosol)
   Genes: WP_028325693.1

72. UDP-N-acetylmuramoyl-L-alanyl-D-glutamate synthetase, EC 6.3.2.9
   ATP + D-Glutamate + UDP-N-acetylmuramoyl-L-alanine -> ADP + H+ + Phosphate + UDP-N-acetylmuramoyl-L-alanyl-D-glutamate  (cytosol)
   Genes: WP_084503376.1

73. UDP-N-acetylmuramoyl-L-alanyl-D-glutamyl-meso-2,6-diaminopimelate synthetase, EC 6.3.2.13
   Meso-2,6-Diaminoheptanedioate + ATP + UDP-N-acetylmuramoyl-L-alanyl-D-glutamate -> ADP + H+ + Phosphate + UDP-N-acetylmuramoyl-L-alanyl-D-gamma-glutamyl-meso-2,6-diaminopimelate  (cytosol)
   Genes: WP_051328363.1

74. Alpha-D-glucose cytidylyltransferase, EC 2.7.7.33
   CTP + D-Glucose 1-phosphate + H+ <-> Diphosphate + CDP-glucose  (cytosol)
   Genes: WP_028323683.1

75. CDP glucose 4 6 dehydratase, EC 4.2.1.45
   CDP-glucose -> H2O + CDP-4-dehydro-6-deoxy-D-glucose  (cytosol)

76. CDP 4 dehydro 6 deoxyglucose reductase
   H+ + NADH + CDP-4-dehydro-6-deoxy-D-glucose -> H2O + NAD+ + CDP-4-dehydro-3-6-dideoxy-D-glucose  (cytosol)

77. CDP abequose synthase
   H+ + NADH + CDP-4-dehydro-3-6-dideoxy-D-glucose -> NAD+ + CDP-abequose  (cytosol)

78. Abequosyl transferase
   CDP-abequose + Undecaprenyl diphosphate galactose-rhamnose-mannose -> CDP + H+ + Undecaprenyl diphosphate galactose-rhamnose-mannose-abequose  (cytosol)

79. O-antigen Acetyl-Transferase
   Acetyl-CoA + Undecaprenyl diphosphate galactose-rhamnose-mannose-abequose -> CoA + Undecaprenyl diphosphate galactose-rhamnose-mannose-abequose-acetyl  (cytosol)

80. Glucose-1-phosphate thymidylyltransferase, EC 2.7.7.24
   DTTP + D-Glucose 1-phosphate + H+ -> DTDPglucose + Diphosphate  (cytosol)
   Genes: WP_028323683.1 or WP_028323711.1 or WP_051328092.1

81. DTDPglucose 4,6-dehydratase, EC 4.2.1.46
   DTDPglucose -> DTDP-4-dehydro-6-deoxy-D-glucose + H2O  (cytosol)
   Genes: WP_028323408.1 or WP_028325620.1

82. DTDP-4-dehydrorhamnose 3,5-epimerase, EC 5.1.3.13
   DTDP-4-dehydro-6-deoxy-D-glucose -> DTDP-4-dehydro-6-deoxy-L-mannose  (cytosol)
   Genes: WP_028323529.1

83. DTDP-4-dehydrorhamnose reductase, EC 1.1.1.133
   DTDP-4-dehydro-6-deoxy-L-mannose + H+ + NADPH -> DTDP-L-rhamnose + NADP+  (cytosol)
   Genes: WP_028323530.1

84. Rhamnosyl transferase
   DTDP-L-rhamnose + Undecaprenyl diphosphate galactose -> DTDP + H+ + Undecaprenyl diphosphate galactose-rhamnose  (cytosol)

85. Mannosyl transferase
   GDP-D-mannose + Undecaprenyl diphosphate galactose-rhamnose -> GDP + H+ + Undecaprenyl diphosphate galactose-rhamnose-mannose  (cytosol)

86. UTP-glucose-1-phosphate uridylyltransferase (irreversible), EC 2.7.7.9
   D-Glucose 1-phosphate + H+ + UTP -> Diphosphate + UDPglucose  (cytosol)
   Genes: WP_051328087.1

87. UDPglucose 6-dehydrogenase, EC 1.1.1.22
   H2O + 2 NAD+ + UDPglucose -> 3 H+ + 2 NADH + UDP-D-glucuronate  (cytosol)
   Genes: WP_028325171.1

88. Glutamine-fructose-6-phosphate transaminase, EC 2.6.1.16
   D-Fructose 6-phosphate + L-Glutamine -> D-Glucosamine 6-phosphate + L-Glutamate  (cytosol)
   Genes: WP_051328244.1

89. Phosphoglucosamine mutase, EC 5.4.2.10
   D-Glucosamine 1-phosphate <-> D-Glucosamine 6-phosphate  (cytosol)
   Genes: WP_028325093.1 or WP_028325543.1

90. Glutamate racemase, EC 5.1.1.3
   D-Glutamate <-> L-Glutamate  (cytosol)
   Genes: WP_028325500.1

91. Murein D,D-carboxypeptidase (murein5px4p) (periplasm), EC 3.4.16.4
   H2O + Two disacharide linked murein units, pentapeptide crosslinked tetrapeptide (A2pm->D-ala) (middle of chain) -> D-Alanine + Two disacharide linked murein units, tetrapeptide corsslinked tetrapeptide (A2pm->D-ala) (middle of chain)  (extracellular space)
   Genes: WP_051328051.1

92. Murein D,D-carboxypeptidase (murein5px4px4p) (periplasm), EC 3.4.16.4
   H2O + Three disacharide linked murein units (pentapeptide crosslinked tetrapeptide (A2pm->D-ala) tetrapeptide corsslinked tetrapeptide (A2pm->D-ala)) (middle of chain) -> D-Alanine + Three disacharide linked murein units (tetrapeptide crosslinked tetrapeptide (A2pm->D-ala) & tetrapeptide corsslinked tetrapeptide (A2pm->D-ala)) (middle of chain)  (extracellular space)
   Genes: WP_051328051.1

93. Murein D,D-carboxypeptidase (murein5p5p) (periplasm), EC 3.4.16.4
   H2O + Two linked disacharide pentapeptide murein units (uncrosslinked, middle of chain) -> D-Alanine + Two linked disacharide pentapeptide and tetrapeptide murein units (uncrosslinked, middle of chain)  (extracellular space)
   Genes: WP_051328051.1

94. Murein D,D-carboxypeptidase (murein5p4p) (periplasm), EC 3.4.16.4
   H2O + Two linked disacharide pentapeptide and tetrapeptide murein units (uncrosslinked, middle of chain) -> D-Alanine + Two linked disacharide tetrapeptide murein units (uncrosslinked, middle of chain)  (extracellular space)
   Genes: WP_051328051.1

95. Murein D,D-carboxypeptidase (murein5p3p) (periplasm), EC 3.4.16.4
   H2O + Two linked disacharide pentapeptide and tripeptide murein units (uncrosslinked, middle of chain) -> D-Alanine + Two linked disacharide tetrapeptide and tripeptide murein units (uncrosslinked, middle of chain)  (extracellular space)
   Genes: WP_051328051.1

96. Myo-inositol 1-phosphatase, EC 3.1.3.25
   H2O + 1D-myo-Inositol 1-phosphate -> Myo-Inositol + Phosphate  (cytosol)
   Genes: WP_028324287.1

97. Undecaprenyl-diphosphatase
   H2O + Undecaprenyl diphosphate -> H+ + Phosphate + Undecaprenyl phosphate  (cytosol)
   Genes: WP_028325880.1 or WP_084503111.1

98. Undecaprenol-phosphate galactosephosphotransferase
   2 H+ + Undecaprenyl phosphate + UDPgalactose -> UMP + Undecaprenyl diphosphate galactose  (cytosol)

99. Undecaprenyl phosphate 4-amino-4-deoxy L-arabinose synthase
   Undecaprenyl phosphate + Uridine 5''-diphospho-{beta}-4-deoxy-4-amino-L-arabinose -> Undecaprenyl phosphate-4-amino-4-deoxy-L-arabinose + UDP  (cytosol)
   Genes: WP_028323840.1

100. Undecaprenyl-diphosphatase (periplasm)
   H2O + Undecaprenyl diphosphate -> H+ + Phosphate + Undecaprenyl phosphate  (extracellular space)
   Genes: WP_084503111.1

101. GDP-mannose phyrophosphatase, EC 3.6.1.21
   GDP-D-mannose + H2O -> GMP + 2 H+ + D-Mannose 1-phosphate  (cytosol)

102. Mannose-1-phosphate guanylyltransferase (GDP), EC 2.7.7.22
   GDP + H+ + D-Mannose 1-phosphate -> GDP-D-mannose + Phosphate  (cytosol)
   Genes: WP_051328206.1 or WP_084503006.1

Genes: WP_028324934.1, WP_028323480.1, WP_035256783.1, WP_035258567.1, WP_035257491.1, WP_084503290.1, WP_028323192.1, WP_084503223.1, WP_028324568.1, WP_028324857.1, WP_028325076.1, WP_028325218.1, WP_028325773.1, WP_035258435.1, WP_051328188.1, WP_084503371.1, WP_028323683.1, WP_028323711.1, WP_051328092.1, WP_051328087.1, WP_051328244.1, WP_028325500.1, WP_051328206.1, WP_084503006.1, WP_051328051.1, WP_028324287.1, WP_028325691.1, WP_028325093.1, WP_028325543.1, WP_028323529.1, WP_028323530.1, WP_028323408.1, WP_028325620.1, WP_051328363.1, WP_028323347.1, WP_084503379.1, WP_084503376.1, WP_028325693.1, WP_051328367.1, WP_028325880.1, WP_084503111.1, WP_028325171.1, WP_028325690.1, WP_028323840.1